L-lysine biosynthesis via DAP pathway in Ktedonosporobacter rubrisoli

Class: Amino-acid biosynthesis. Proteins placed by automatic annotation (unreviewed entries).

Sub-pathway: (S)-tetrahydrodipicolinate from L-aspartate
Step 1 of 4: aspartate kinase (EC 2.7.2.4). Genes: EPA93_25980 (A0A4P6JV21)
  L-aspartate + ATP = 4-phospho-L-aspartate + ADP [RHEA:23776]
Step 3 of 4: 4-hydroxy-tetrahydrodipicolinate synthase (EC 4.3.3.7). Genes: hpaI (EPA93_14155, A0A4P6JPB4)
  L-aspartate 4-semialdehyde + pyruvate = (2S,4S)-4-hydroxy-2,3,4,5-tetrahydrodipicolinate + H2O + H(+) [RHEA:34171]

Sub-pathway: L-lysine from DL-2,6-diaminopimelate
Step 1 of 1: diaminopimelate decarboxylase (EC 4.1.1.20). Genes: lysA (EPA93_06680, A0A4P6JM10), lysA (EPA93_20685, A0A4P6JSN3)
  meso-2,6-diaminopimelate + H(+) = L-lysine + CO2 [RHEA:15101]

Sub-pathway: LL-2,6-diaminopimelate from (S)-tetrahydrodipicolinate (succinylase route)
Step 3 of 3: succinyl-diaminopimelate desuccinylase (EC 3.5.1.18). Genes: EPA93_02240 (A0A4P6JII1), EPA93_17945 (A0A4P6JRE9)
  N-succinyl-(2S,6S)-2,6-diaminopimelate + H2O = (2S,6S)-2,6-diaminopimelate + succinate [RHEA:22608]
